Heme A biosynthesis in Sinobaca qinghaiensis

Class: Porphyrin-containing compound metabolism. Proteins placed by automatic annotation (unreviewed entries).

Sub-pathway: heme A from heme O
Step 1 of 1: heme a synthase (EC 1.17.99.9). Genes: ctaA (ATL39_1190, A0A419V6L7)
  Fe(II)-heme o + 2 A + H2O = Fe(II)-heme a + 2 AH2 [RHEA:63388]
